Cellular respiration > tricarboxylic acid cycle > succinyl-CoA ligase heterodimer > subunit alpha
Petunia axillaris, MapMan bin assignment (PLAZA 5.0)

Identifier: 2.3.5.1
Parent bin: Cellular respiration > tricarboxylic acid cycle > succinyl-CoA ligase heterodimer

Genes assigned to this bin (2):
- Peaxi162Scf00021g01916
- Peaxi162Scf00334g00321
